Protoheme biosynthesis in Digitaria exilis

Class: Porphyrin-containing compound metabolism. Proteins placed by automatic annotation (unreviewed entries).

Sub-pathway: protoheme from protoporphyrin-IX
Step 1 of 1: protoporphyrin ferrochelatase (EC 4.98.1.1). Genes: HU200_062587 (A0A835A6X1), HU200_062225 (A0A835AFY2), HU200_038845 (A0A835B9A9)
  heme b + 2 H(+) = protoporphyrin IX + Fe(2+) [RHEA:22584]
